Acylcarnitine (4Z)-6-[(1R,4S,5S,6R)-6-[(1E,3S,5Z,8Z)-3-hydroperoxyundeca-1,5,8-trien-1-yl]-2,3-dioxabicyclo[2.2.1]heptan-5-yl]hex-4-enoylcarnitine (SMP0123484, PW124940)

Organism: Homo sapiens
Category: Metabolite Pathway / Metabolic

Description
(4Z)-6-[(1R,4S,5S,6R)-6-[(1E,3S,5Z,8Z)-3-hydroperoxyundeca-1,5,8-trien-1-yl]-2,3-dioxabicyclo[2.2.1]heptan-5-yl]hex-4-enoylcarnitine is an acylcarnitine. The general role of acylcarnitines is to transport acyl-groups, organic acids and fatty acids, from the cytoplasm into the mitochondria so that they can be broken down to produce energy. As part of this process, (4Z)-6-[(1R,4S,5S,6R)-6-[(1E,3S,5Z,8Z)-3-hydroperoxyundeca-1,5,8-trien-1-yl]-2,3-dioxabicyclo[2.2.1]heptan-5-yl]hex-4-enoic acid is first transported into the cell via the long-chain fatty acid transport protein 1 (FATP1). Once inside the cell it undergoes a reaction to form an acyl-CoA derivative called (4Z)-6-[(1R,4S,5S,6R)-6-[(1E,3S,5Z,8Z)-3-hydroperoxyundeca-1,5,8-trien-1-yl]-2,3-dioxabicyclo[2.2.1]heptan-5-yl]hex-4-enoyl-CoA. This reaction is facilitated by the long-chain fatty-acid CoA ligase 1 protein, which adds a CoA moiety to appropriate acyl groups. Many acyl-CoA groups will then further react with other zwitterionic compounds such as carnitine (to form acylcarnitines) and amino acids (to form acyl amides). The carnitine needed to form acylcarnitines inside the cell is transported into the cell by the organic cation/carnitine transporter 2. In forming an acylcarnitine derivative, (4Z)-6-[(1R,4S,5S,6R)-6-[(1E,3S,5Z,8Z)-3-hydroperoxyundeca-1,5,8-trien-1-yl]-2,3-dioxabicyclo[2.2.1]heptan-5-yl]hex-4-enoyl-CoA reacts with L-carnitine to form (4Z)-6-[(1R,4S,5S,6R)-6-[(1E,3S,5Z,8Z)-3-hydroperoxyundeca-1,5,8-trien-1-yl]-2,3-dioxabicyclo[2.2.1]heptan-5-yl]hex-4-enoylcarnitine. This reaction is catalyzed by carnitine O-palmitoyltransferase. This enzyme resides in the mitochondrial outer membrane. While this reaction takes place, the (4Z)-6-[(1R,4S,5S,6R)-6-[(1E,3S,5Z,8Z)-3-hydroperoxyundeca-1,5,8-trien-1-yl]-2,3-dioxabicyclo[2.2.1]heptan-5-yl]hex-4-enoylcarnitine is moved into the mitochondrial intermembrane space. Following the reaction, the newly synthesized acylcarnitine is transported into the mitochondrial matrix by a mitochondrial carnitine/acylcarnitine carrier protein found in the mitochondrial inner membrane. Once in the matrix, (4Z)-6-[(1R,4S,5S,6R)-6-[(1E,3S,5Z,8Z)-3-hydroperoxyundeca-1,5,8-trien-1-yl]-2,3-dioxabicyclo[2.2.1]heptan-5-yl]hex-4-enoylcarnitine can react with the carnitine O-palmitoyltransferase 2 enzyme found in the mitochondrial inner membrane to once again form (4Z)-6-[(1R,4S,5S,6R)-6-[(1E,3S,5Z,8Z)-3-hydroperoxyundeca-1,5,8-trien-1-yl]-2,3-dioxabicyclo[2.2.1]heptan-5-yl]hex-4-enoyl-CoA and L-carnitine. (4Z)-6-[(1R,4S,5S,6R)-6-[(1E,3S,5Z,8Z)-3-hydroperoxyundeca-1,5,8-trien-1-yl]-2,3-dioxabicyclo[2.2.1]heptan-5-yl]hex-4-enoyl-CoA then enters into the mitochondrial beta-oxidation pathway to form aceytl-CoA. Acetyl-CoA can go on to enter the TCA cycle, or it can react with L-carnitine to form L-acetylcarnitine in a reaction catalyzed by Carnitine O-acetyltransferase. This reaction can occur in both directions, and L-acetylcarnitine and CoA can react to form acetyl-CoA and L-carnitine in certain circumstances. Finally, acetyl-CoA in the cytosol can be catalyzed by acetyl-CoA carboxylase 1 to form malonyl-CoA, which inhibits the action of carnitine O-palmitoyltransferase 1, thereby preventing (4Z)-6-[(1R,4S,5S,6R)-6-[(1E,3S,5Z,8Z)-3-hydroperoxyundeca-1,5,8-trien-1-yl]-2,3-dioxabicyclo[2.2.1]heptan-5-yl]hex-4-enoylcarnitine from forming and thereby preventing it from being transported into the mitochondria.

Reactions among these elements
1. Malonyl-CoA => Acetyl-CoA + Carbon dioxide; catalysed by Malonyl-CoA decarboxylase, mitochondrial (MLYCD)
2. Acetyl-CoA + L-Carnitine <=> L-Acetylcarnitine + Coenzyme A; catalysed by Carnitine O-acetyltransferase (CRAT)
3. L-Acetylcarnitine + L-Carnitine => Acetyl-CoA + Coenzyme A; catalysed by Carnitine O-acetyltransferase (CRAT)
4. Acetyl-CoA => Malonyl-CoA; catalysed by Acetyl-CoA carboxylase 1 (ACACA)

Proteins
Carnitine O-palmitoyltransferase 1, liver isoform (CPT1A, P50416); Long-chain fatty acid transport protein 1 (SLC27A1, Q6PCB7); Mitochondrial carnitine/acylcarnitine carrier protein (SLC25A20, O43772); Long-chain-fatty-acid--CoA ligase 1 (ACSL1, P33121); Acetyl-CoA carboxylase 1 (ACACA, Q13085); Malonyl-CoA decarboxylase, mitochondrial (MLYCD, O95822); Carnitine O-palmitoyltransferase 2, mitochondrial (CPT2, P23786); Carnitine O-acetyltransferase (CRAT, P43155); Transporter

Genes in the diagram
SLC22A5

Compounds and other labels in the diagram
Acetyl-CoA; Adenosine monophosphate; Adenosine triphosphate; Biotin; Carbon dioxide; Coenzyme A; Fatty Acids; L-Acetylcarnitine; L-Carnitine; Magnesium; Malonyl-CoA; Manganese; Pyrophosphate

References
PMID 1607358, PMID 8584017, PMID 14702039, PMID 12189492